# LGALS8
Organism: Homo sapiens

Predicted complexes listed under this subunit:
- LGALS8, CLCN5, ANO6, SLC36A1 [hu.MAP]
- LGALS8, ABCC4, CLCN5, SLC36A1 [hu.MAP]
- LGALS8, ADCY6, CLCN5, SLC36A1 [hu.MAP]
- LGALS8, CLCN5, SLC36A1, TRPM4 [hu.MAP]
- LGALS8, CLCN5, SLC36A1, LRRC4B [hu.MAP]
- LGALS8, CLCN5, SLC36A1, LRRC8A [hu.MAP]
- LGALS8, CLCN5, SLC36A1, SPPL2A [hu.MAP]
- LGALS8, SLC1A1, CLCN5, SLC36A1 [hu.MAP]
- LGALS8, CLCN5, SLC36A1, SLC17A5 [hu.MAP]
- LGALS8, CLCN5, CALCOCO2, SLC36A1 [hu.MAP]
- LGALS8, CLCN5, SLC36A1, C1orf159 [hu.MAP]
- LGALS8, ADCY6, CLCN5, SLC36A1, SPPL2A, SLC35A5, LRRC4B [hu.MAP]
- LGALS8, ADCY6, CLCN5, CALCOCO2, SLC36A1, SPPL2A, SLC35A5, LRRC4B [hu.MAP]
- LGALS8, PODXL, ABCC4, A2M, CD63, CD58, CLCN3, CD47, PTPRJ, ALCAM, PTPRK, LAMA4, ANO6, RRAGB, CSPG4, ATG9A, OSTM1, KIAA0319L, SLC9A6, ATP13A3, KIAA1549, ENPP4 [hu.MAP]